L-phenylalanine biosynthesis in Enemella evansiae

Class: Amino-acid biosynthesis. Proteins placed by automatic annotation (unreviewed entries).

Sub-pathway: phenylpyruvate from prephenate
Step 1 of 1: prephenate dehydratase (EC 4.2.1.51). Genes: pheA (CGZ94_04770, A0A255GLI8)
  prephenate + H(+) = 3-phenylpyruvate + CO2 + H2O [RHEA:21648]
